UMP biosynthesis via salvage pathway in Ureibacillus xyleni

Class: Pyrimidine metabolism. Proteins placed by automatic annotation (unreviewed entries).

Sub-pathway: UMP from uracil
Step 1 of 1: uracil phosphoribosyltransferase (EC 2.4.2.9). Genes: upp (SAMN05880501_10192, A0A285R8L4)
  UMP + diphosphate = 5-phospho-alpha-D-ribose 1-diphosphate + uracil [RHEA:13017]

Sub-pathway: UMP from uridine
Step 1 of 1: uridine/cytidine kinase (EC 2.7.1.48). Genes: udk (SAMN05880501_1124, A0A285TEI7)
  cytidine + ATP = CMP + ADP + H(+) [RHEA:24674]
  uridine + ATP = UMP + ADP + H(+) [RHEA:16825]
